Propanoate degradation in Vreelandella sedimenti

Class: Organic acid metabolism. Proteins placed by automatic annotation (unreviewed entries).

Member: aconitate hydratase (EC 4.2.1.3); 2-methylcitrate dehydratase (EC 4.2.1.79). Genes: prpD (HZU72_17430, A0A7Z0SNU6)
  citrate = D-threo-isocitrate [RHEA:10336]
  (2S,3S)-2-methylcitrate = 2-methyl-cis-aconitate + H2O [RHEA:17725]
Member: aconitate hydratase (EC 4.2.1.3); 2-methylisocitrate dehydratase (EC 4.2.1.99). Genes: acnB (HZU72_19795, A0A7Z0NAG1)
  citrate = D-threo-isocitrate [RHEA:10336]
  (2S,3R)-3-hydroxybutane-1,2,3-tricarboxylate = 2-methyl-cis-aconitate + H2O [RHEA:17941]
Member: methylisocitrate lyase (EC 4.1.3.30). Genes: prpB (HZU72_17410, A0A7Z0NAZ7)
  (2S,3R)-3-hydroxybutane-1,2,3-tricarboxylate = pyruvate + succinate [RHEA:16809]
